Cytoskeleton in muscle cells - Cellulophaga algicola
KEGG pathway cao04820
Organism: Cellulophaga algicola (Prokaryotes > Bacteria > Bacteroidota > Cellulophaga)
Genes are placed on KEGG's reference pathway by orthology. The organism may not use every step.
Class: Cellular Processes > Cell motility

[Genes]
- Celal_2387: Collagen triple helix repeat-containing protein [K19721]
- Celal_0597: enolase [K01689; EC 4.2.1.11]
- Celal_2975: enolase [K01689; EC 4.2.1.11]
